Organism: endosymbiont of Acanthamoeba UWC8, genome GCF_000730245.1 (Alphaproteobacteria); 2 of 3 orthologous groups of one pathway present.

- LipA, Lipoate synthase (COG0320; EC 2.8.1.8): I862_RS05780 (WP_038539976.1, 302 aa)
  [[Fe-S] cluster scaffold protein carrying a second [4Fe-4S](2+) cluster] + N(6)-octanoyl-L-lysyl-[protein] + 2 oxidized [2Fe-2S]-[ferredoxin] + 2 S-adenosyl-L-methionine + 4 H(+) = [[Fe-S] cluster scaffold protein] + N(6)-[(R)-dihydrolipoyl]-L-lysyl-[protein] + 4 Fe(3+) + 2 hydrogen sulfide + 2 5'-deoxyadenosine + 2 L-methionine + 2 reduced [2Fe-2S]-[ferredoxin]
- LipB, Lipoate-protein ligase B (COG0321; EC 2.3.1.181): I862_RS00685 (WP_199398808.1, 249 aa)
  octanoyl-[ACP] + L-lysyl-[protein] = N(6)-octanoyl-L-lysyl-[protein] + holo-[ACP] + H(+)
Not found in this genome: LplA (COG0095)

Pathway or system: Lipoate biosynthesis.
